Organism: Thraustotheca clavata. Proteins placed by automatic annotation (unreviewed entries).

Sub-pathway: phosphatidylethanolamine from CDP-diacylglycerol
Step 2 of 2: phosphatidylserine decarboxylase (EC 4.1.1.65). Genes: THRCLA_06167 (A0A1V9ZQC3)
  a 1,2-diacyl-sn-glycero-3-phospho-L-serine + H(+) = a 1,2-diacyl-sn-glycero-3-phosphoethanolamine + CO2 [RHEA:20828]

Not placed at a step:
Other members. Genes: THRCLA_01117 (A0A1W0A9I2)

Pathway: phosphatidylethanolamine biosynthesis (phospholipid metabolism) in Thraustotheca clavata.
